One subsystem of EMBL GEMs Dokdonella immobilis CGMCC 1 7659, a genome-scale metabolic model of Dokdonella immobilis CGMCC 1 7659: 60 reactions and 51 genes.
The model file names no subsystems; reactions are grouped by the subsystem or pathway that their identifiers have in BiGG, VMH, KEGG or MetaCyc, so a group may be only a fragment of its pathway.

1. 5-dehydro-D-gluconate reductase, EC 1.1.1.69
   5-Dehydro-D-gluconate + H+ + NADPH <=> D-Gluconate + NADP+  (cytosol)
   Genes: WP_092404643.1 or WP_092409469.1

2. Gluconokinase, EC 2.7.1.12
   ATP + D-Gluconate => 6-Phospho-D-gluconate + ADP + H+  (cytosol)

3. Arabinose-5-phosphate isomerase, EC 5.3.1.13
   D-Ribulose 5-phosphate <=> D-Arabinose 5-phosphate  (cytosol)
   Genes: WP_092407003.1

4. N-acetylmuramate 6-phosphate hydrolase, EC 4.2.1.126
   N-acetylmuramate 6-phosphate + H2O => N-Acetyl-D-glucosamine 6-phosphate + D-Lactate  (cytosol)

5. N-acetylglucosamine-6-phosphate deacetylase, EC 3.5.1.25
   N-Acetyl-D-glucosamine 6-phosphate + H2O => Acetate + D-Glucosamine 6-phosphate  (cytosol)
   Genes: WP_092407991.1

6. Adenosine hydrolase, EC 3.2.2.8
   Adenosine + H2O => Adenine + D-Ribose  (cytosol)
   Genes: WP_092410002.1

7. Ribokinase, EC 2.7.1.15
   ATP + D-Ribose => ADP + H+ + Alpha-D-Ribose 5-phosphate  (cytosol)
   Genes: WP_092404348.1

8. Alcohol dehydrogenase (glycerol), EC 1.1.1.72
   D-Glyceraldehyde + H+ + NADH <=> Glycerol + NAD+  (cytosol)
   Genes: WP_092409878.1

9. Aldehyde dehydrogenase (acetaldehyde, NAD), EC 1.2.1.5
   Acetaldehyde + H2O + NAD+ => Acetate + 2 H+ + NADH  (cytosol)
   Genes: WP_092406504.1 or WP_092407716.1

10. Aldehyde dehydrogenase (acetaldehyde, NADP), EC 1.2.1.5
   Acetaldehyde + H2O + NADP+ => Acetate + 2 H+ + NADPH  (cytosol)
   Genes: WP_092409148.1

11. Aldehyde dehydrogenase (propanal, NADP)
   H2O + NADP+ + Propanal => 2 H+ + NADPH + Propionate (n-C3:0)  (cytosol)
   Genes: WP_092409148.1

12. Acetate-CoA ligase (ADP-forming), EC 6.2.1.13
   ATP + CoA + Propionate (n-C3:0) => ADP + Phosphate + Propanoyl-CoA  (cytosol)
   Genes: WP_092407181.1

13. 2-methylcitrate synthase, EC 2.3.3.5
   H2O + Oxaloacetate + Propanoyl-CoA => 2-Methylcitrate + CoA + H+  (cytosol)
   Genes: WP_092405698.1

14. 2-methylcitrate dehydratase, EC 4.2.1.79
   2-Methylcitrate => Cis-2-Methylaconitate + H2O  (cytosol)
   Genes: WP_092405706.1

15. 2-methylisocitrate dehydratase, EC 4.2.1.99
   Cis-2-Methylaconitate + H2O <=> Methylisocitrate  (cytosol)
   Genes: WP_092407418.1 or WP_092407420.1

16. Methylisocitrate lyase, EC 4.1.3.30
   Methylisocitrate <=> Pyruvate + Succinate  (cytosol)
   Genes: WP_092405694.1 or WP_092408325.1

17. L-fucose isomerase, EC 5.3.1.3
   D Arabinose <=> D-Ribulose  (cytosol)
   Genes: WP_092408224.1

18. L-arabinose isomerase, EC 5.3.1.4
   L-Arabinose <=> L-Ribulose  (cytosol)

19. L-ribulokinase (L-ribulose), EC 2.7.1.16
   ATP + L-Ribulose => ADP + H+ + L-Ribulose 5-phosphate  (cytosol)

20. L-ribulose-phosphate 4-epimerase, EC 5.1.3.4
   L-Ribulose 5-phosphate <=> D-Xylulose 5-phosphate  (cytosol)
   Genes: WP_092409499.1

21. Arginine deiminase, EC 3.5.3.6
   L-Arginine + H2O => L-Citrulline + Ammonium  (cytosol)
   Genes: WP_092409535.1

22. 3,5-cyclic-nucleotide phosphodiesterase
   H2O + Cyclic diguanosine monophosphate => H+ + 5-Phosphoguanylyl(3->5)guanosine  (cytosol)
   Genes: WP_092403873.1 or WP_092404840.1 or WP_092405320.1 or WP_092406795.1 or WP_092407432.1 or WP_092408226.1 or WP_092409168.1 or WP_092410297.1

23. Cytidine hydrolase, EC 3.2.2.8
   Cytidine + H2O => Cytosine + D-Ribose  (cytosol)
   Genes: WP_092410002.1

24. D(-)-tartrate dehydratase, EC 4.2.1.81
   D-tartrate => H2O + Oxaloacetate  (cytosol)
   Genes: WP_092404296.1

25. Fatty acid oxidation (Butanoyl-CoA )
   Butanoyl-CoA + FAD + H2O + NAD+ => Acetoacetyl-CoA + FADH2 + H+ + NADH  (cytosol)

26. Glycerol-3-phosphate dehydrogenase (NADP), EC 1.1.1.94
   Glycerol 3-phosphate + NADP+ <=> Dihydroxyacetone phosphate + H+ + NADPH  (cytosol)
   Genes: WP_092407626.1

27. Alkaline phosphatase, EC 3.1.3.2
   Dihydroxyacetone phosphate + H2O => Dihydroxyacetone + Phosphate  (cytosol)
   Genes: WP_092410378.1

28. Dihydroxyacetone phosphotransferase, EC 2.7.1.121
   Dihydroxyacetone + Phosphoenolpyruvate => Dihydroxyacetone phosphate + Pyruvate  (cytosol)

29. Galactokinase, EC 2.7.1.6
   ATP + D-Galactose <=> ADP + Alpha-D-Galactose 1-phosphate + H+  (cytosol)

30. Hydroxypyruvate reductase (NADH), EC 1.1.1.81
   H+ + Hydroxypyruvate + NADH => (R)-Glycerate + NAD+  (cytosol)
   Genes: WP_092409797.1

31. Tartronate semialdehyde reductase, EC 1.1.1.60
   2-Hydroxy-3-oxopropanoate + H+ + NADH <=> (R)-Glycerate + NAD+  (cytosol)
   Genes: WP_092410584.1

32. Hydroxypyruvate reductase (NADPH), EC 1.1.1.81
   H+ + Hydroxypyruvate + NADPH => (R)-Glycerate + NADP+  (cytosol)
   Genes: WP_092409797.1

33. L-idonate 5-dehydrogenase, EC 1.1.1.366
   5-Dehydro-D-gluconate + H+ + NADH <=> L-Idonate + NAD+  (cytosol)

34. Ketoinositol reductase
   Myo-Inositol + NADP+ <=> H+ + NADPH + 2-Inosose  (cytosol)
   Genes: WP_092410169.1

35. Lactaldehyde dehydrogenase, EC 1.2.1.22
   H2O + L-Lactaldehyde + NAD+ => 2 H+ + L-Lactate + NADH  (cytosol)
   Genes: WP_092409878.1

36. Methylmalonyl-CoA mutase
   Succinyl-CoA => (S)-Methylmalonyl-CoA  (cytosol)
   Genes: WP_092407414.1

37. Phenylacetate-CoA ligase, EC 6.2.1.30
   ATP + CoA + Phenylacetic acid => AMP + Phenylacetyl-CoA + Diphosphate  (cytosol)
   Genes: WP_092404244.1 or WP_092404623.1

38. Phosphoglycolate phosphatase, EC 3.1.3.18
   2-Phosphoglycolate + H2O => Glycolate + Phosphate  (cytosol)
   Genes: WP_092405956.1 or WP_092410125.1

39. Glycolate oxidase
   Glycolate + Ubiquinone-8 => Glyoxylate + Ubiquinol-8  (cytosol)

40. Phosphomannomutase, EC 5.4.2.8
   D-Mannose 1-phosphate <=> D-Mannose 6-phosphate  (cytosol)
   Genes: WP_092410601.1

41. Sucrose hydrolyzing enzyme, EC 3.2.1.48
   H2O + Sucrose => D-Fructose + D-Glucose  (cytosol)
   Genes: WP_092405390.1

42. Hexokinase (D-fructose:ATP), EC 2.7.1.4
   ATP + D-Fructose => ADP + D-Fructose 6-phosphate + H+  (cytosol)
   Genes: WP_092410201.1

43. Alpha,alpha-trehalose-phosphate synthase (UDP-forming), EC 2.4.1.15
   D-Glucose 6-phosphate + UDPglucose => H+ + Alpha,alpha'-Trehalose 6-phosphate + UDP  (cytosol)
   Genes: WP_092408145.1

44. Trehalose-phosphatase, EC 3.1.3.12
   H2O + Alpha,alpha'-Trehalose 6-phosphate => Phosphate + Trehalose  (cytosol)
   Genes: WP_092408149.1 or WP_092410348.1

45. Maltose trehalose isomerase, EC 5.4.99.16
   Trehalose <=> Maltose  (cytosol)

46. Amylomaltase (maltotriose), EC 2.4.1.25
   Maltose + Maltotriose => D-Glucose + Maltotetraose  (cytosol)
   Genes: WP_092409278.1

47. Amylomaltase (maltotetraose), EC 2.4.1.25
   Maltose + Maltotetraose => D-Glucose + Maltopentaose  (cytosol)
   Genes: WP_092409278.1

48. Amylomaltase (maltopentaose), EC 2.4.1.25
   Maltose + Maltopentaose => D-Glucose + Maltohexaose  (cytosol)
   Genes: WP_092409278.1

49. Amylomaltase (maltohexaose), EC 2.4.1.25
   Maltose + Maltohexaose => D-Glucose + Maltoheptaose  (cytosol)
   Genes: WP_092409278.1

50. Maltodextrin glucosidase (maltoheptaose), EC 3.2.1.20
   H2O + Maltoheptaose => D-Glucose + Maltohexaose  (cytosol)
   Genes: WP_092405390.1 or WP_092406476.1

51. Maltodextrin glucosidase (maltohexaose), EC 3.2.1.20
   H2O + Maltohexaose => D-Glucose + Maltopentaose  (cytosol)
   Genes: WP_092405390.1 or WP_092406476.1

52. Maltodextrin glucosidase (maltopentaose), EC 3.2.1.74
   H2O + Maltopentaose => D-Glucose + Maltotetraose  (cytosol)
   Genes: WP_092405390.1 or WP_092406476.1

53. Maltodextrin glucosidase (maltotetraose)
   H2O + Maltotetraose => D-Glucose + Maltotriose  (cytosol)
   Genes: WP_092405390.1 or WP_092406476.1

54. Maltodextrin glucosidase (maltotriose), EC 3.2.1.20
   H2O + Maltotriose => D-Glucose + Maltose  (cytosol)
   Genes: WP_092405390.1 or WP_092406476.1

55. UDPglucose 4-epimerase, EC 5.1.3.2
   UDPglucose <=> UDPgalactose  (cytosol)
   Genes: WP_092404256.1 or WP_092405238.1 or WP_092409436.1

56. Uridine hydrolase, EC 3.2.2.3
   H2O + Uridine => D-Ribose + Uracil  (cytosol)
   Genes: WP_092410002.1

57. 4-methyl-2-oxopentaoate dehydrogenase (ferredoxin)
   4-Methyl-2-oxopentanoate + CoA + Ferredoxin (oxidized form 4:2) <=> CO2 + H+ + Isovaleryl-CoA + Ferredoxin (reduced form 4:2)  (cytosol)

58. 3-methyl-2-oxopentanoate dehydrogenase (ferredoxin)
   (S)-3-Methyl-2-oxopentanoate + CoA + Ferredoxin (oxidized form 4:2) <=> CO2 + H+ + 2-Methylbutanoyl-CoA + Ferredoxin (reduced form 4:2)  (cytosol)

59. Formyl-CoA Transferase, EC 2.8.3.16
   Formyl-CoA + Oxalate <=> Formate + Oxalyl-CoA  (cytosol)
   Genes: WP_092410718.1

60. Oxalyl-CoA decarboxylase, EC 4.1.1.8
   H+ + Oxalyl-CoA => CO2 + Formyl-CoA  (cytosol)

Subsystem: Alternate Carbon Metabolism